# Valine, leucine and isoleucine degradation - Serratia ficaria
KEGG pathway sfj00280
Organism: Serratia ficaria (Prokaryotes > Bacteria > Enterobacteria > Serratia)
Projected from a reference pathway through KEGG orthologs, so not all of it need apply to this organism.
Class: Metabolism > Amino acid metabolism

Reactions:
* L-Leucine <=> 4-Methyl-2-oxopentanoate. L-Leucine + 2-Oxoglutarate <=> 4-Methyl-2-oxopentanoate + L-Glutamate (R01090, EC 2.6.1.42). Catalysed by branched-chain amino acid aminotransferase: ilvE (SAMEA4384070_4683).
* Enzyme N6-(dihydrolipoyl)lysine => Enzyme N6-(lipoyl)lysine. Enzyme N6-(dihydrolipoyl)lysine + NAD+ <=> Enzyme N6-(lipoyl)lysine + NADH + H+ (R07618, EC 1.8.1.4). Catalysed by dihydrolipoyl dehydrogenase: lpd (SAMEA4384070_4711), lpdA (SAMEA4384070_4125).
* 2-Methylbut-2-enoyl-CoA => (2S,3S)-3-Hydroxy-2-methylbutanoyl-CoA. (2S,3S)-3-Hydroxy-2-methylbutanoyl-CoA <=> 2-Methylbut-2-enoyl-CoA + H2O (R04204, EC 4.2.1.17). Catalysed by enoyl-CoA hydratase: echA8_1 (SAMEA4384070_3127); 3-hydroxyacyl-CoA dehydrogenase / enoyl-CoA hydratase / 3-hydroxybutyryl-CoA epimerase: fadJ (SAMEA4384070_3495); 3-hydroxyacyl-CoA dehydrogenase / enoyl-CoA hydratase / 3-hydroxybutyryl-CoA epimerase / enoyl-CoA isomerase: fadB (SAMEA4384070_0235).
* (2S,3S)-3-Hydroxy-2-methylbutanoyl-CoA <=> 2-Methylacetoacetyl-CoA. (2S,3S)-3-Hydroxy-2-methylbutanoyl-CoA + NAD+ <=> 2-Methylacetoacetyl-CoA + NADH + H+ (R04203, EC 1.1.1.35). Catalysed by 3-hydroxyacyl-CoA dehydrogenase / enoyl-CoA hydratase / 3-hydroxybutyryl-CoA epimerase: fadJ; 3-hydroxyacyl-CoA dehydrogenase / enoyl-CoA hydratase / 3-hydroxybutyryl-CoA epimerase / enoyl-CoA isomerase: fadB.
* 2-Methylacetoacetyl-CoA => Propanoyl-CoA + Acetyl-CoA. Propanoyl-CoA + Acetyl-CoA <=> CoA + 2-Methylacetoacetyl-CoA (R00927, EC 2.3.1.16). Catalysed by acetyl-CoA acyltransferase: fadA (SAMEA4384070_0234), fadI (SAMEA4384070_3496).
* Acetyl-CoA <=> Acetoacetyl-CoA. 2 Acetyl-CoA <=> CoA + Acetoacetyl-CoA (R00238, EC 2.3.1.16, 2.3.1.9). Catalysed by acetyl-CoA C-acetyltransferase: thlA (SAMEA4384070_0617); acetyl-CoA acyltransferase: fadA, fadI.
* 2-Methylprop-2-enoyl-CoA => (S)-3-Hydroxyisobutyryl-CoA. 2-Methylprop-2-enoyl-CoA + H2O <=> (S)-3-Hydroxyisobutyryl-CoA (R04224, EC 4.2.1.17). Catalysed by enoyl-CoA hydratase: echA8_1; 3-hydroxyacyl-CoA dehydrogenase / enoyl-CoA hydratase / 3-hydroxybutyryl-CoA epimerase: fadJ; 3-hydroxyacyl-CoA dehydrogenase / enoyl-CoA hydratase / 3-hydroxybutyryl-CoA epimerase / enoyl-CoA isomerase: fadB.
* 3-Methylcrotonyl-CoA <=> 3-Hydroxyisovaleryl-CoA. 3-Hydroxyisovaleryl-CoA <=> 3-Methylcrotonyl-CoA + H2O (R04137, EC 4.2.1.17). Catalysed by enoyl-CoA hydratase: echA8_1; 3-hydroxyacyl-CoA dehydrogenase / enoyl-CoA hydratase / 3-hydroxybutyryl-CoA epimerase: fadJ; 3-hydroxyacyl-CoA dehydrogenase / enoyl-CoA hydratase / 3-hydroxybutyryl-CoA epimerase / enoyl-CoA isomerase: fadB.
* Acetoacetate <=> Acetoacetyl-CoA. Succinyl-CoA + Acetoacetate <=> Succinate + Acetoacetyl-CoA (R00410, EC 2.8.3.5). Catalysed by 3-oxoacid CoA-transferase subunit A: scoA (SAMEA4384070_0615); 3-oxoacid CoA-transferase subunit B: scoB (SAMEA4384070_0616).
* L-Valine <=> 3-Methyl-2-oxobutanoic acid. L-Valine + 2-Oxoglutarate <=> 3-Methyl-2-oxobutanoic acid + L-Glutamate (R01214, EC 2.6.1.42). Catalysed by branched-chain amino acid aminotransferase: ilvE.
* 2-Methyl-3-oxopropanoate => Propanoyl-CoA. 2-Methyl-3-oxopropanoate + CoA + NAD+ <=> Propanoyl-CoA + CO2 + NADH + H+ (R00922, EC 1.2.1.27). Catalysed by malonate-semialdehyde dehydrogenase (acetylating) / methylmalonate-semialdehyde dehydrogenase: mmsA_2 (SAMEA4384070_4621), mmsA_1 (SAMEA4384070_0636).
* L-Isoleucine <=> (S)-3-Methyl-2-oxopentanoic acid. L-Isoleucine + 2-Oxoglutarate <=> (S)-3-Methyl-2-oxopentanoic acid + L-Glutamate (R02199, EC 2.6.1.42). Catalysed by branched-chain amino acid aminotransferase: ilvE.
* L-3-Aminoisobutanoate <=> (S)-Methylmalonate semialdehyde. L-Alanine + (S)-Methylmalonate semialdehyde <=> Pyruvate + L-3-Aminoisobutanoate (R04187, EC 2.6.1.18). Catalysed by beta-alanine--pyruvate transaminase: SAMEA4384070_0637.
